Response to iron deficiency

Organism: Chondrus crispus
Source: Plant Reactome R-CCR-9025714

Inferred computationally, by protein orthology, from the curated rice pathway; names of forms and residue numbers follow that pathway's proteins.

Parent pathway: Inorganic nutrients metabolism
Child pathways:
- Mugineic acid biosynthesis (followed by: Iron uptake and transport in root vascular system)
- Iron uptake and transport in root vascular system

Members (sub-pathways included) (7): CHC_T00001331001, CHC_T00001840001, CHC_T00002078001, CHC_T00006499001, CHC_T00006961001, CHC_T00008353001, CHC_T00008826001